Organism: Pseudemcibacter aquimaris Y4, genome GCF_028869115.1 (Alphaproteobacteria); 10 of 12 orthologous groups of one pathway present.

- CpaA, Flp/Tad pilus assembly peptidase CpaA/TadV (COG4960): KW060_RS13560 (WP_249035926.1, 177 aa)
- CpaB, Flp/Tad pilus assembly protein CpaB/RcpC (COG3745): KW060_RS13555 (WP_250646689.1, 303 aa)
- CpaC, Flp/Tad pilus assembly secretin CpaC/RcpA (COG4964): KW060_RS13550 (WP_249035924.1, 470 aa)
- CpaE, Flp/Tad pilus assembly ATPase CpaE/TadZ, contains N-terminal REC/TadZ_N domain (COG4963): KW060_RS13540 (WP_249035922.1, 406 aa)
- CpaF, Flp/Tad pilus assembly ATPase CpaF/TadA (COG4962): KW060_RS13270 (WP_249035869.1, 481 aa), KW060_RS13535 (WP_249035921.1, 554 aa)
- Flp, Flp/Tad pilus pilin protein Flp (COG3847): KW060_RS13565 (WP_249035927.1, 69 aa)
- TadB, Flp/Tad pilus assembly platform protein TadB (COG4965): KW060_RS13530 (WP_249035920.1, 325 aa)
- TadC, Flp/Tad pilus assembly platform protein TadC (COG2064): KW060_RS13525 (WP_249035919.1, 326 aa)
- TadD, Flp/Tad pilus assembly pilotin TadD, contains TPR repeats (COG5010): KW060_RS01075 (WP_249036627.1, 532 aa), KW060_RS01260 (WP_249036664.1, 173 aa), KW060_RS02310 (WP_249036990.1, 562 aa), KW060_RS04855 (WP_249035249.1, 312 aa), KW060_RS04895 (WP_249035256.1, 306 aa), KW060_RS04900 (WP_249035257.1, 328 aa), KW060_RS06600 (WP_249035580.1, 461 aa), KW060_RS07435 (WP_249034181.1, 561 aa), KW060_RS10895 (WP_249034855.1, 486 aa), KW060_RS13850 (WP_249035982.1, 258 aa), KW060_RS14630 (WP_249036172.1, 549 aa)
- TadE, Flp/Tad pilus assembly protein TadE/TadG (TadG includes C-terminal von Willebrand factor A (vWFA) domain) (COG4961): KW060_RS01690 (WP_249036744.1, 168 aa), KW060_RS01695 (WP_249036745.1, 148 aa), KW060_RS07555 (WP_249034203.1, 568 aa), KW060_RS07560 (WP_249034204.1, 209 aa)
Not found in this genome: RcpB (COG6008), TadF (COG6007)

Pathway or system: Flp/Tad pili.
